Carbohydrates and related molecules in Hymenobacter norwichensis DSM 15439
Subsystem of EMBL GEMs Hymenobacter norwichensis DSM 15439, a genome-scale metabolic model of Hymenobacter norwichensis DSM 15439. It holds 5 reactions and 4 genes.
The model file names no subsystems; reactions are grouped by the subsystem or pathway that their identifiers have in BiGG, VMH, KEGG or MetaCyc, so a group may be only a fragment of its pathway.

- H2O + NAD+ + Propanal → 2 H+ + NADH + Propionate (n-C3:0) in the cytosol. Aldehyde dehydrogenase  propanal  NAD, encoded by WP_022821784.1.
- L-Arabinose + H+ + NADPH ⇌ NADP+ + L Arabinitol in the cytosol. Arabinose reductase (EC 1.1.1.2, 1.1.1.21), encoded by WP_022823714.1.
- H2O + Formamide → Formate + Ammonium in the cytosol. FORAMD (EC 3.5.1.49), no gene assigned.
- 3 H2O + Alpha L Arabinan → 3 L-Arabinose in the extracellular space. Alpha N arabinofuranosidase, encoded by WP_084708744.1.
- 2 H2O + Dextrin → 2 D-Glucose in the cytosol. Maltodextrin glucosidase  dextrin, encoded by WP_026880540.1.

Genes: WP_022821784.1, WP_022823714.1, WP_084708744.1, WP_026880540.1